Mismatch repair - Rugamonas sp. DEMB1
KEGG pathway rug03430
Organism: Rugamonas sp. DEMB1 (Prokaryotes > Bacteria > Betaproteobacteria > Rugamonas)
Projected from a reference pathway through KEGG orthologs, so not all of it need apply to this organism.
Class: Genetic Information Processing > Replication and repair

Genes
- mutL (QC826_03160): DNA mismatch repair endonuclease MutL [K03572]
- QC826_12420: ATP-dependent helicase [K03657; EC 5.6.2.4]
- QC826_24665: UvrD-helicase domain-containing protein [K03657; EC 5.6.2.4]
- sbcB (QC826_22540): exodeoxyribonuclease I [K01141; EC 3.1.11.1]
- QC826_24595: exodeoxyribonuclease VII small subunit [K03602; EC 3.1.11.6]
- ssb (QC826_30575): single-stranded DNA-binding protein [K03111]
- dnaE (QC826_03785): DNA polymerase III subunit alpha [K02337; EC 2.7.7.7]
- dnaN (QC826_30965): DNA polymerase III subunit beta [K02338; EC 2.7.7.7]
- QC826_13975: DNA polymerase III subunit delta' [K02341; EC 2.7.7.7]
- dnaQ (QC826_12240): DNA polymerase III subunit epsilon [K02342; EC 2.7.7.7]
- QC826_12435: 3'-5' exonuclease [K02342; EC 2.7.7.7]
- QC826_04625: DNA polymerase III subunit chi [K02339; EC 2.7.7.7]
- QC826_02495: DNA adenine methylase [K06223; EC 2.1.1.72]
